Downregulation of SMAD2/3:SMAD4 transcriptional activity

Organism: Rattus norvegicus
Source: Reactome R-RNO-2173795; GO: negative regulation of transcription by RNA polymerase II (GO:0000122)

Inferred computationally, by protein orthology, from the curated human pathway; names of forms and residue numbers follow that pathway's proteins.

Evidence (PubMed): 21095583, 19135894, 10531062, 11427533, 10199400, 19917253, 11389444, 10549282, 17591695, 22045334, 10485843, 10535941, 16751101

Part of: Transcriptional activity of SMAD2/SMAD3:SMAD4 heterotrimer

Steps, following the curated links (steps without a link are placed after those that make their inputs):

(1) TRIM33 (Ectodermin) binds SMAD heterotrimer in the nucleus
Inputs: p-2S-SMAD2,3:SMAD4 + TRIM33
Outputs: p-SMAD2,3:SMAD4:TRIM33
Compartment: nucleoplasm
Where:
  p-2S-SMAD2,3:SMAD4 = any of p-2S-SMAD3:p-2S-SMAD3:SMAD4, p-2S-SMAD2:p-2S-SMAD2:SMAD4, p-2S-SMAD2:p-2S-SMAD3:SMAD4
  p-2S-SMAD3:p-2S-SMAD3:SMAD4 = complex of 2 p-S423,S425-SMAD3 (Smad3), SMAD4
  p-S423,S425-SMAD3 (Smad3): with O-phospho-L-serine at 423, O-phospho-L-serine at 425
  p-2S-SMAD2:p-2S-SMAD2:SMAD4 = complex of 2 p-S465,S467-SMAD2 (Smad2), SMAD4
  p-S465,S467-SMAD2 (Smad2): with O-phospho-L-serine at 465, O-phospho-L-serine at 467
  p-2S-SMAD2:p-2S-SMAD3:SMAD4 = complex of p-S423,S425-SMAD3 (Smad3), p-S465,S467-SMAD2 (Smad2), SMAD4
  p-SMAD2,3:SMAD4:TRIM33 = complex of p-2S-SMAD2,3:SMAD4, TRIM33
Evidence (PubMed): 15820681, 19135894, 16751102
Follows, from another pathway: The SMAD2/3:SMAD4 complex transfers to the nucleus (in SMAD2/SMAD3:SMAD4 heterotrimer regulates transcription)
Leads to: step 2

(2) TRIM33 monoubiquitinates SMAD4
Inputs: p-SMAD2,3:SMAD4:TRIM33 + 3 Ubiquitin
Outputs: 3 Ub-SMAD4 (Smad4) + TRIM33 + 3 Phospho-R-SMAD
Compartment: nucleoplasm
Catalysed by: p-SMAD2,3:SMAD4:TRIM33, ubiquitin-protein transferase activity (active unit: TRIM33) (EC 6.3.2.19)
Where:
  Ubiquitin = any of Uba52(1-76), Ubc(1-76), UBB(1-76), Rps27a(1-76)
  Ub-SMAD4 (Smad4): with ubiquitinylated lysine
  Phospho-R-SMAD = any of p-S465,S467-SMAD2 (Smad2), p-S423,S425-SMAD3 (Smad3)
Evidence (PubMed): 15820681, 19135894
Leads to: step 3

(3) Ubiquitinated SMAD4 translocates from the nucleus to the cytosol
Inputs: Ub-SMAD4 (Smad4) [nucleoplasm]
Outputs: Ub-SMAD4 (Smad4) [cytosol]
Evidence (PubMed): 15820681, 19135894
Leads to: step 4

(4) USP9X (FAM) binds to ubiquitinated SMAD4
Inputs: USP9X + Ub-SMAD4 (Smad4)
Outputs: Ub-SMAD4:USP9X
Compartment: cytosol
Where:
  Ub-SMAD4:USP9X = complex of USP9X, Ub-SMAD4 (Smad4)
Evidence (PubMed): 19135894
Leads to: step 5

(5) USP9X (FAM) deubiquitinates SMAD4
Inputs: Ub-SMAD4:USP9X + H2O
Outputs: SMAD4 + ubiquitin + USP9X
Compartment: cytosol
Catalysed by: Ub-SMAD4:USP9X, cysteine-type deubiquitinase activity (active unit: USP9X) (EC 3.4.19.12)
Where:
  ubiquitin = any of Uba52(1-76), Ubc(1-76), UBB(1-76), Rps27a(1-76)
Evidence (PubMed): 19135894

(6) PPM1A protein phosphatase binds phosphorylated SMAD2/3
Inputs: p-2S-SMAD2,3:SMAD4 + PPM1A
Outputs: p-2S-SMAD2,3:SMAD4:PPM1A
Compartment: nucleoplasm
Where:
  p-2S-SMAD2,3:SMAD4:PPM1A = complex of p-2S-SMAD2,3:SMAD4, PPM1A
Evidence (PubMed): 16751101
Follows, from another pathway: The SMAD2/3:SMAD4 complex transfers to the nucleus (in SMAD2/SMAD3:SMAD4 heterotrimer regulates transcription)
Leads to: step 7

(7) PPM1A dephosphorylates nuclear SMAD2/3
Inputs: p-2S-SMAD2,3:SMAD4:PPM1A + 2 H2O
Outputs: 3 SMAD2,3 + 2 Pi + PPM1A + 3 SMAD4
Compartment: nucleoplasm
Catalysed by: p-2S-SMAD2,3:SMAD4:PPM1A, protein serine/threonine phosphatase activity (active unit: PPM1A) (EC 3.1.3.16)
Where:
  SMAD2,3 = any of SMAD3, SMAD2
Evidence (PubMed): 16751101
Leads to: step 8

(8) Dephosphorylated SMAD2/3 translocates to the cytosol
Inputs: SMAD2,3 [nucleoplasm]
Outputs: SMAD2,3 [cytosol]
Evidence (PubMed): 16751101

(9) MAPK1 and MAPK3 phosphorylate SMAD2 and SMAD3
Inputs: SMAD2,3 + 2 ATP
Outputs: p-S250-SMAD2,p-S208-SMAD3 + 2 ADP
Compartment: cytosol
Catalysed by: p-ERK dimer, protein serine/threonine kinase activity (EC 2.7.11.-)
Where:
  p-S250-SMAD2,p-S208-SMAD3 = any of p-S208-SMAD3 (Smad3), p-S250-SMAD2 (Smad2)
  p-S208-SMAD3 (Smad3): with O-phospho-L-serine at 208
  p-S250-SMAD2 (Smad2): with O-phospho-L-serine at 250
  p-ERK dimer = any of p-T202, Y204 MAPK3 dimer, p-T185,Y187 MAPK1 dimer
  p-T202, Y204 MAPK3 dimer = complex of 2 p-T202,Y204-MAPK3 (Mapk3)
  p-T202,Y204-MAPK3 (Mapk3): with O-phospho-L-threonine at 202, O4'-phospho-L-tyrosine at 204
  p-T185,Y187 MAPK1 dimer = complex of 2 p-T185,Y187-MAPK1 (Mapk1)
  p-T185,Y187-MAPK1 (Mapk1): with O-phospho-L-threonine at 185, O4'-phospho-L-tyrosine at 187
Evidence (PubMed): 27153775, 10197981, 16156666, 29577978, 12193595
Follows, from another pathway: JAK1-activated RAF1 phosphorylates MAPKs (in IFNG signaling activates MAPKs)

(10) PARP1 binds SMAD2/3:SMAD4 heterotrimer
Inputs: PARP1 + p-2S-SMAD2,3:SMAD4
Outputs: p-2S-SMAD2,3:SMAD4:PARP1
Compartment: nucleoplasm
Where:
  p-2S-SMAD2,3:SMAD4:PARP1 = complex of PARP1, p-2S-SMAD2,3:SMAD4
Evidence (PubMed): 21095583
Follows, from another pathway: The SMAD2/3:SMAD4 complex transfers to the nucleus (in SMAD2/SMAD3:SMAD4 heterotrimer regulates transcription)
Leads to: step 11

(11) PARP1 ADP-ribosylates SMAD3 and SMAD4
Inputs: p-2S-SMAD2,3:SMAD4:PARP1 + NAD
Outputs: PARP1 + PAR-SMAD2,3:PAR-SMAD4 + NAM
Compartment: nucleoplasm
Catalysed by: p-2S-SMAD2,3:SMAD4:PARP1, NAD+ poly-ADP-ribosyltransferase activity (active unit: PARP1) (EC 2.4.2.30)
Where:
  PAR-SMAD2,3:PAR-SMAD4 = any of PAR-SMAD3:PAR-SMAD3:PAR-SMAD4, p-2S-SMAD2:PAR-SMAD3:PAR-SMAD4, p-2S-SMAD2:p-2S-SMAD2:PAR-SMAD4
  PAR-SMAD3:PAR-SMAD3:PAR-SMAD4 = complex of 2 phospho-2xADPRib-p-S423,S425-SMAD3 (Smad3), phospho-RibC-SMAD4 (Smad4)
  phospho-2xADPRib-p-S423,S425-SMAD3 (Smad3): with O-phospho-L-serine at 423, O-phospho-L-serine at 425, L-glutamyl-5-poly(ADP-ribose) at 50, L-glutamyl-5-poly(ADP-ribose) at 52
  phospho-RibC-SMAD4 (Smad4): with adenosine diphosphoribosyl (ADP-ribosyl) modified residue
  p-2S-SMAD2:PAR-SMAD3:PAR-SMAD4 = complex of phospho-2xADPRib-p-S423,S425-SMAD3 (Smad3), phospho-RibC-SMAD4 (Smad4), p-S465,S467-SMAD2 (Smad2)
  p-2S-SMAD2:p-2S-SMAD2:PAR-SMAD4 = complex of phospho-RibC-SMAD4 (Smad4), 2 p-S465,S467-SMAD2 (Smad2)
  NAM = nicotinamide
Evidence (PubMed): 21095583

(12) SMURF2 binds SMAD3 phosphorylated in the linker region
Inputs: p-T,2S-SMAD2,3:SMAD4 + SMURF2
Outputs: p-T-2S-SMAD2,3:SMAD4:SMURF2
Compartment: nucleoplasm
Where:
  p-T,2S-SMAD2,3:SMAD4 = any of p-T,2S-SMAD2:p-T,2S-SMAD2:SMAD4, p-T,2S-SMAD2:p-T,2S-SMAD3:SMAD4, p-T,2S-SMAD3:p-T,2S-SMAD3:SMAD4
  p-T,2S-SMAD2:p-T,2S-SMAD2:SMAD4 = complex of 2 p-T220,S465,S467-SMAD2 (Smad2), SMAD4
  p-T220,S465,S467-SMAD2 (Smad2): with O-phospho-L-serine at 465, O-phospho-L-serine at 467, O-phospho-L-threonine at 220
  p-T,2S-SMAD2:p-T,2S-SMAD3:SMAD4 = complex of p-T179,S423,S425-SMAD3 (Smad3), p-T220,S465,S467-SMAD2 (Smad2), SMAD4
  p-T179,S423,S425-SMAD3 (Smad3): with O-phospho-L-serine at 423, O-phospho-L-serine at 425, O-phospho-L-threonine at 179
  p-T,2S-SMAD3:p-T,2S-SMAD3:SMAD4 = complex of 2 p-T179,S423,S425-SMAD3 (Smad3), SMAD4
  p-T-2S-SMAD2,3:SMAD4:SMURF2 = complex of p-T,2S-SMAD2,3:SMAD4, SMURF2
Evidence (PubMed): 22045334
Follows, from another pathway: Phosphorylation of SMAD2 and SMAD3 linker regions by CDK8 or CDK9 (in SMAD2/SMAD3:SMAD4 heterotrimer regulates transcription)
Leads to: step 13

(13) SMURF2 monoubiquitinates SMAD3
Inputs: p-T-2S-SMAD2,3:SMAD4:SMURF2 + 6 Ubiquitin
Outputs: SMURF2 + 3 SMAD4 + 3 Ub,p-T,S-SMAD2/3
Compartment: nucleoplasm
Catalysed by: p-T-2S-SMAD2,3:SMAD4:SMURF2, ubiquitin-protein transferase activity (active unit: SMURF2) (EC 6.3.2.19)
Where:
  Ub,p-T,S-SMAD2/3 = any of phospho-Ub,p-T179,S423,S425-SMAD3 (Smad3), phospho-Ub,p-T220,S465,S467-SMAD2 (Smad2)
  phospho-Ub,p-T179,S423,S425-SMAD3 (Smad3): with O-phospho-L-serine at 423, O-phospho-L-serine at 425, O-phospho-L-threonine at 179, ubiquitinylated lysine
  phospho-Ub,p-T220,S465,S467-SMAD2 (Smad2): with O-phospho-L-serine at 465, O-phospho-L-serine at 467, O-phospho-L-threonine at 220, ubiquitinylated lysine
Evidence (PubMed): 22045334

(14) TGIF recruits HDAC1 to SMAD2/3:SMAD4 heterotrimer
Inputs: p-2S-SMAD2,3:SMAD4 + Hdac1 + TGIF
Outputs: p-2S-SMAD2/3:SMAD4:TGIF:HDAC1
Compartment: nucleoplasm
Where:
  TGIF = any of TGIF1, Homologues of TGIF2
  Homologues of TGIF2 = any of B5DEL6, TGIF2
  p-2S-SMAD2/3:SMAD4:TGIF:HDAC1 = complex of p-2S-SMAD2,3:SMAD4, Hdac1, TGIF
Evidence (PubMed): 10199400, 11427533
Follows, from another pathway: The SMAD2/3:SMAD4 complex transfers to the nucleus (in SMAD2/SMAD3:SMAD4 heterotrimer regulates transcription)

(15) Degradation of ubiquitinated SKI/SKIL (degradation)
Inputs: Ub-SKI/Ub-SKIL
Compartment: nucleoplasm
Where:
  Ub-SKI/Ub-SKIL = complex of SKI/SKIL, Ubiquitin
  SKI/SKIL = any of SKI, SKIL
Evidence (PubMed): 17510063, 11389444, 17591695

(16) Degradation of SMAD2/3:SMAD4 complex (degradation)
Inputs: Ub-p-T-2S-SMAD2,3:SMAD4
Compartment: nucleoplasm
Where:
  Ub-p-T-2S-SMAD2,3:SMAD4 = complex of p-T,2S-SMAD2,3:SMAD4, 2 Ubiquitin
Evidence (PubMed): 19917253

(17) Ubiquitin-dependent degradation of the SMAD complex terminates TGF-beta signaling (degradation)
Inputs: p-2S-SMAD2,3:SMAD4
Compartment: nucleoplasm
Catalysed by: Nuclear ubiquitin ligase, ubiquitin-protein transferase activity
Where:
  Nuclear ubiquitin ligase = any of UBE2D1, UBE2D3
Evidence (PubMed): 10587642, 10587654
Follows, from another pathway: The SMAD2/3:SMAD4 complex transfers to the nucleus (in SMAD2/SMAD3:SMAD4 heterotrimer regulates transcription)

(18) ATP1B4 binds SNW1
Inputs: ATP1B4 [nuclear envelope] + A0A8I5ZP60 [nucleoplasm]
Outputs: ATP1B4:SNW1 [nucleoplasm]
Where:
  ATP1B4:SNW1 = complex of ATP1B4, A0A8I5ZP60
Evidence (PubMed): 17592128

(19) SKI/SKIL binds SMAD complex, suppressing TGF-beta signaling
Inputs: SKI/SKIL + p-2S-SMAD2,3:SMAD4 + NCOR2
Outputs: p-2S-SMAD2,3:SMAD4:SKI/SKIL:NCOR
Compartment: nucleoplasm
Where:
  p-2S-SMAD2,3:SMAD4:SKI/SKIL:NCOR = complex of SKI/SKIL, p-2S-SMAD2,3:SMAD4, NCOR2
Evidence (PubMed): 10549282, 11389444, 10485843, 10531062, 10535941
Follows, from another pathway: The SMAD2/3:SMAD4 complex transfers to the nucleus (in SMAD2/SMAD3:SMAD4 heterotrimer regulates transcription)

Participating genes (25): A0A8I5ZP60, Atp1b4, B5DEL6, Hdac1, Mapk1, Mapk3, Ncor2, Parp1, Ppm1a, Rps27a, Ski, Skil, Smad2, Smad3, Smad4, Smurf2, Tgif1, Tgif2, Trim33, Uba52, Ubb, Ubc, Ube2d1, Ube2d3, Usp9x